Organism: Flagellimonas sediminis. Proteins placed by automatic annotation (unreviewed entries).

Member: beta-ketoacyl-[acyl-carrier-protein] synthase III (EC 2.3.1.180). Genes: fabH (GTK07_01760, A0A6I5KVH1), fabH (GTK07_17575, A0A6I5KWG5)
  malonyl-[ACP] + acetyl-CoA + H(+) = 3-oxobutanoyl-[ACP] + CO2 + CoA [RHEA:12080]
Member: 3-oxoacyl-[acyl-carrier-protein] reductase (EC 1.1.1.100). Genes: fabG (GTK07_05930, A0A6I5L1F7)
  a (3R)-hydroxyacyl-[ACP] + NADP(+) = a 3-oxoacyl-[ACP] + NADPH + H(+) [RHEA:17397]
Member: beta-ketoacyl-[acyl-carrier-protein] synthase I (EC 2.3.1.41); beta-ketoacyl-[acyl-carrier-protein] synthase II (EC 2.3.1.179). Genes: fabF (GTK07_01420, A0A6I5KX13)
  a fatty acyl-[ACP] + malonyl-[ACP] + H(+) = a 3-oxoacyl-[ACP] + holo-[ACP] + CO2 [RHEA:22836]
  (9Z)-hexadecenoyl-[ACP] + malonyl-[ACP] + H(+) = 3-oxo-(11Z)-octadecenoyl-[ACP] + holo-[ACP] + CO2 [RHEA:55040]
Other members. Genes: accB (GTK07_01755, A0A6I5KNG3), acpP (GTK07_01425, A0A6I5KTW6)

Pathway: fatty acid biosynthesis (lipid metabolism) in Flagellimonas sediminis.
